Bacillus paranthracis GTVSS-022

Carbohydrate-active enzymes of this genome, by CAZy family (locus or protein name [GenBank protein]).
Taxonomy ID: 2026186
Lineage: cellular organisms; Bacteria; Bacillati; Bacillota; Bacilli; Caryophanales; Bacillaceae; Bacillus; Bacillus cereus group
Glycoside Hydrolases (GH) in 31 proteins; GlycosylTransferases (GT) in 43 proteins; Carbohydrate Esterases (CE) in 13 proteins; Auxiliary Activitys (AA) in 3 proteins; Carbohydrate-Binding Modules (CBM) in 15 proteins

GH4
  ACK2VN_01530 (CelF) [XLY21460.1]
GH13
  ACK2VN_07840 (MalL) [XLY22617.1]
  ACK2VN_24340 (TreC) [XLY20569.1]
  ACK2VN_25770 [XLY20811.1]
  ACK2VN_21655 [XLY20094.1]
GH18
  ACK2VN_09630 [XLY22955.1]
GH18+CBM2
  ACK2VN_25640 [XLY20786.1]
GH18+CE4+GT2
  ACK2VN_11145 (fragment) [XLY23839.1]
GH23
  ACK2VN_19100 [XLY19606.1]
  ACK2VN_28315 [XLY24088.1]
GH25
  ACK2VN_24750 [XLY20642.1]
  ACK2VN_13985 [XLY23760.1]
  ACK2VN_06670 [XLY22400.1]
GH32
  ACK2VN_23605 (ScrB) [XLY20455.1]
GH73
  ACK2VN_18590 [XLY19511.1]
GH78
  ACK2VN_16540 [XLY19126.1]
GH95+CBM51
  ACK2VN_12345 [XLY23459.1]
GH101
  ACK2VN_17745 [XLY19350.1]
  ACK2VN_17740 [XLY19349.1]
GH112
  ACK2VN_17780 (GnpA) [XLY19357.1]
GH113
  ACK2VN_11905 [XLY23383.1]
GH126
  ACK2VN_01435 [XLY21442.1]
GH170
  ACK2VN_23400 [XLY20414.1]
  ACK2VN_23430 [XLY20420.1]
GHnc
  ACK2VN_00290 [XLY21224.1]
  ACK2VN_17920 [XLY19382.1]
GT1
  ACK2VN_17385 [XLY19282.1]
  ACK2VN_14100 [XLY18685.1]
GT2
  ACK2VN_21420 [XLY20047.1]
  ACK2VN_01215 [XLY21400.1]
  ACK2VN_16365 [XLY19096.1]
  ACK2VN_00395 [XLY21243.1]
  ACK2VN_11140 [XLY23239.1]
  ACK2VN_21400 [XLY20043.1]
  ACK2VN_25810 [XLY20817.1]
  ACK2VN_00380 [XLY21240.1]
  ACK2VN_01360 [XLY21428.1]
GT2+GT2
  ACK2VN_25320 [XLY20726.1]
  ACK2VN_18060 [XLY19408.1]
  ACK2VN_25335 [XLY20729.1]
GT4
  ACK2VN_00430 [XLY21248.1]
  ACK2VN_03835 [XLY21859.1]
  ACK2VN_01180 [XLY21393.1]
  ACK2VN_01205 [XLY21398.1]
  ACK2VN_19735 (BshA) [XLY19725.1]
  ACK2VN_00270 (PelF) [XLY21220.1]
  ACK2VN_01200 [XLY21397.1]
GT4+GT2
  ACK2VN_26380 [XLY20918.1]
GT5
  ACK2VN_03280 (GlgA) [XLY21757.1]
GT26
  ACK2VN_00435 [XLY21249.1]
  ACK2VN_13755 [XLY23717.1]
GT28
  ACK2VN_06305 (MurG) [XLY22334.1]
  ACK2VN_25305 [XLY20723.1]
  ACK2VN_08695 (MurG) [XLY22778.1]
GT35
  ACK2VN_03285 (GlgP) [XLY21758.1]
GT51
  ACK2VN_20140 [XLY19802.1]
  ACK2VN_16050 [XLY19038.1]
  ACK2VN_19665 [XLY19711.1]
  ACK2VN_00660 [XLY21293.1]
  ACK2VN_22080 [XLY20173.1]
  ACK2VN_25070 [XLY20696.1]
GT102
  ACK2VN_16360 [XLY19095.1]
GT119
  ACK2VN_22205 [XLY20197.1]
  ACK2VN_07100 [XLY22480.1]
  ACK2VN_21425 [XLY20048.1]
  ACK2VN_08690 (SpovE) [XLY22777.1]
  ACK2VN_08185 [XLY22683.1]
CE4
  ACK2VN_25435 (PdaA) [XLY20748.1]
  ACK2VN_18490 [XLY19491.1]
  ACK2VN_27150 (PdaB) [XLY21032.1]
  ACK2VN_01555 [XLY21465.1]
  ACK2VN_09225 [XLY22882.1]
  ACK2VN_17905 [XLY19380.1]
  ACK2VN_10260 (PdaB) [XLY23073.1]
  ACK2VN_17960 [XLY19390.1]
  ACK2VN_13395 [XLY23654.1]
CE9
  ACK2VN_07615 (NagA) [XLY23822.1]
  ACK2VN_17760 (NagA) [XLY19353.1]
CE14
  ACK2VN_19740 (Bshb1) [XLY19726.1]
AA10
  ACK2VN_13955 [XLY23754.1]
AA10+CBM5
  ACK2VN_28975 [XLY23999.1]
  ACK2VN_14105 [XLY18686.1]
CBM34+GH13
  ACK2VN_07845 [XLY22618.1]
CBM41+CBM48+GH13
  ACK2VN_14395 (PulA) [XLY18742.1]
CBM48+GH13
  ACK2VN_03265 (GlgB) [XLY21754.1]
CBM50
  ACK2VN_19985 [XLY19773.1]
  ACK2VN_05295 (SpoviD) [XLY22140.1]
  ACK2VN_20020 [XLY19779.1]
CBM50+CBM50
  ACK2VN_09475 [XLY22929.1]
CBM50+CBM50+GH18
  ACK2VN_10310 [XLY23083.1]
CBM68+CBM48+GH13
  ACK2VN_04125 (PulA) [XLY21917.1]